MapMan bin: RNA processing > organelle machinery > RNA modification > C-to-U RNA editing > PPR-type RNA editing factor activities > RNA editing factor (OTP86)
Species: Cardamine hirsuta
Database: MapMan bin assignment (PLAZA 5.0)
Identifier: 16.11.3.3.4.51
Parent bin: RNA processing > organelle machinery > RNA modification > C-to-U RNA editing > PPR-type RNA editing factor activities

Genes assigned to this bin (1):
- CARHR291600
